Cell cycle organisation > cell cycle control > regulation > regulatory factor (FBL17)
Prasinoderma coloniale, MapMan bin assignment (PLAZA 5.0)

Identifier: 13.1.2.5
Parent bin: Cell cycle organisation > cell cycle control > regulation

Genes assigned to this bin (1):
- PRCOL_00001919
